# Exopolysaccharide biosynthesis - Thermoanaerobacter mathranii
KEGG pathway tmt00543
Organism: Thermoanaerobacter mathranii (Prokaryotes > Bacteria > Clostridia > Thermoanaerobacter)
The steps and any description are KEGG's general ones. This genome's genes are matched to them by orthology.
Class: Metabolism > Glycan biosynthesis and metabolism

Extracellular polysaccharides or exopolysaccharides (EPS) are diverse macromolecules synthesized by microorganisms and secreted into the surrounding environment. Major parts of biofilms for bacterial communities are formed by exopolysaccharides, such as colonic acid, alginate, Psl polysaccharide, poly-N-acetyl-glucosamine and vibrio polysaccharide. Other examples of EPSs include amylovoran and stewartan in plant-pathogenic bacteria, as well as industrially used xanthan.

## Genes
* Tmath_0189: Glycosyl transferase, family 4, conserved region [K02851; EC 2.7.8.33, 2.7.8.35]
* Tmath_0115: glycosyl transferase group 1 [K20999]
* Tmath_1941: serine O-acetyltransferase [K00640; EC 2.3.1.30]
